Pathway: Inositol phosphate metabolism - Campylobacter hyointestinalis
KEGG pathway chyo00562
Organism: Campylobacter hyointestinalis (Prokaryotes > Bacteria > Campylobacterota > Campylobacter)
The steps and any description are KEGG's general ones. This genome's genes are matched to them by orthology.
Class: Metabolism > Carbohydrate metabolism

Reactions
- Glycerone phosphate => D-Glyceraldehyde 3-phosphate. D-Glyceraldehyde 3-phosphate <=> Glycerone phosphate (R01015, EC 5.3.1.1). Catalysed by triosephosphate isomerase (TIM): tpiA (CHH_0332).
